D-alanine biosynthesis in Bartonella australis AUST/NH1

Class: Amino-acid biosynthesis. Proteins placed by automatic annotation (unreviewed entries).

Sub-pathway: D-alanine from L-alanine
Step 1 of 1: alanine racemase (EC 5.1.1.1). Genes: alr (BAnh1_10070, M1NZN0)
  L-alanine = D-alanine [RHEA:20249]
